FMN biosynthesis in Epilithonimonas xixisoli

Class: Cofactor biosynthesis. Proteins placed by automatic annotation (unreviewed entries).

Sub-pathway: FMN from riboflavin (ATP route)
Step 1 of 1: riboflavin kinase (EC 2.7.1.26); FAD synthase (EC 2.7.7.2). Genes: B0I22_1153 (A0A4R8IAD1)
  riboflavin + ATP = FMN + ADP + H(+) [RHEA:14357]
  FMN + ATP + H(+) = FAD + diphosphate [RHEA:17237]
